S-adenosyl-L-methionine biosynthesis in Faunimonas pinastri

Class: Amino-acid biosynthesis. Proteins placed by automatic annotation (unreviewed entries).

Sub-pathway: S-adenosyl-L-methionine from L-methionine
Step 1 of 1: methionine adenosyltransferase (EC 2.5.1.6). Genes: metK (SAMN05216548_12219, A0A1H9PRA1)
  L-methionine + ATP + H2O = S-adenosyl-L-methionine + phosphate + diphosphate [RHEA:21080]
